NAD(+) biosynthesis in Brucella daejeonensis

Class: Cofactor biosynthesis. Proteins placed by automatic annotation (unreviewed entries).

Sub-pathway: iminoaspartate from L-aspartate (dehydrogenase route)
Step 1 of 1: aspartate dehydrogenase (EC 1.4.1.21). Genes: nadX (FHS76_003555, A0A7W9AZV0)
  L-aspartate + NADP(+) + H2O = oxaloacetate + NH4(+) + NADPH + H(+) [RHEA:11784]
  L-aspartate + NAD(+) + H2O = oxaloacetate + NH4(+) + NADH + H(+) [RHEA:11788]

Sub-pathway: iminoaspartate from L-aspartate (oxidase route)
Step 1 of 1: L-aspartate oxidase (EC 1.4.3.16). Genes: FHS76_002189 (A0A7W9AXH4)
  L-aspartate + O2 = iminosuccinate + H2O2 [RHEA:25876]

Sub-pathway: nicotinate D-ribonucleotide from nicotinate
Step 1 of 1: nicotinate phosphoribosyltransferase (EC 6.3.4.21). Genes: pncB (FHS76_000087, A0A7W9ATX3)
  5-phospho-alpha-D-ribose 1-diphosphate + nicotinate + ATP + H2O = nicotinate beta-D-ribonucleotide + ADP + phosphate + diphosphate [RHEA:36163]

Sub-pathway: quinolinate from L-kynurenine
Step 3 of 3: 3-hydroxyanthranilate 3,4-dioxygenase (EC 1.13.11.6). Genes: nbaC (FHS76_003561, A0A7W9AZV1)
  3-hydroxyanthranilate + O2 = (2Z,4Z)-2-amino-3-carboxymuconate 6-semialdehyde [RHEA:17953]

Sub-pathway: quinolinate from iminoaspartate
Step 1 of 1: quinolinate synthase (EC 2.5.1.72). Genes: nadA (FHS76_002190, A0A7W9ELF8)
  iminosuccinate + dihydroxyacetone phosphate = quinolinate + phosphate + 2 H2O + H(+) [RHEA:25888]

Sub-pathway: nicotinate D-ribonucleotide from quinolinate
Step 1 of 1: nicotinate-nucleotide diphosphorylase (carboxylating) (EC 2.4.2.19). Genes: FHS76_002188 (A0A7W9AXA0)
  nicotinate beta-D-ribonucleotide + CO2 + diphosphate = quinolinate + 5-phospho-alpha-D-ribose 1-diphosphate + 2 H(+) [RHEA:12733]

Sub-pathway: deamido-NAD(+) from nicotinate D-ribonucleotide
Step 1 of 1: nicotinate-nucleotide adenylyltransferase (EC 2.7.7.18). Genes: nadD (FHS76_002912, A0A7W9ENS4)
  nicotinate beta-D-ribonucleotide + ATP + H(+) = deamido-NAD(+) + diphosphate [RHEA:22860]

Sub-pathway: NAD(+) from deamido-NAD(+) (L-Gln route)
Step 1 of 1: NAD(+) synthase (glutamine-hydrolyzing) (EC 6.3.5.1). Genes: nadE (FHS76_001734, A0A7W9AWT9)
  deamido-NAD(+) + L-glutamine + ATP + H2O = L-glutamate + AMP + diphosphate + NAD(+) + H(+) [RHEA:24384]
